Organism: Methyloceanibacter stevinii. Proteins placed by automatic annotation (unreviewed entries).

Sub-pathway: dUMP from dCTP (dUTP route)
Step 2 of 2: dUTP diphosphatase (EC 3.6.1.23). Genes: dut (AUC70_01285, A0A1E3VPY1)
  dUTP + H2O = dUMP + diphosphate + H(+) [RHEA:10248]

Pathway: dUMP biosynthesis (pyrimidine metabolism) in Methyloceanibacter stevinii.
